Molybdopterin biosynthesis in Sediminitomix flava

Class: Cofactor biosynthesis. Proteins placed by automatic annotation (unreviewed entries).

Member: molybdopterin adenylyltransferase (EC 2.7.7.75). Genes: BC781_103140 (A0A315Z923), BC781_101679 (A0A315ZGP0)
  molybdopterin + ATP + H(+) = adenylyl-molybdopterin + diphosphate [RHEA:31331]
Member: molybdopterin molybdotransferase (EC 2.10.1.1). Genes: BC781_102419 (A0A315ZCP8)
  adenylyl-molybdopterin + molybdate = Mo-molybdopterin + AMP + H(+) [RHEA:35047]
